Organism: Vibrio maritimus. Proteins placed by automatic annotation (unreviewed entries).

Member: glycerol-3-phosphate dehydrogenase [NAD(P)(+)] (EC 1.1.1.94). Genes: JCM19240_4673 (A0A090TBB9)
  sn-glycerol 3-phosphate + NADP(+) = dihydroxyacetone phosphate + NADPH + H(+) [RHEA:11096]

Pathway: glycerophospholipid metabolism (membrane lipid metabolism) in Vibrio maritimus.
